(R)-pantothenate biosynthesis in Marinomonas ushuaiensis DSM 15871

Class: Cofactor biosynthesis. Proteins placed by automatic annotation (unreviewed entries).

Sub-pathway: (R)-pantoate from 3-methyl-2-oxobutanoate
Step 1 of 2: 3-methyl-2-oxobutanoate hydroxymethyltransferase (EC 2.1.2.11). Genes: panB (MUS1_08610, X7E2V3)
  (6R)-5,10-methylene-5,6,7,8-tetrahydrofolate + 3-methyl-2-oxobutanoate + H2O = 2-dehydropantoate + (6S)-5,6,7,8-tetrahydrofolate [RHEA:11824]
Step 2 of 2: 2-dehydropantoate 2-reductase (EC 1.1.1.169). Genes: MUS1_10015 (X7E6L3)
  (R)-pantoate + NADP(+) = 2-dehydropantoate + NADPH + H(+) [RHEA:16233]

Sub-pathway: beta-alanine from L-aspartate
Step 1 of 1: aspartate 1-decarboxylase (EC 4.1.1.11). Genes: panD (MUS1_14040, X7E683)
  L-aspartate + H(+) = beta-alanine + CO2 [RHEA:19497]

Sub-pathway: (R)-pantothenate from (R)-pantoate and beta-alanine
Step 1 of 1: pantoate--beta-alanine ligase (AMP-forming) (EC 6.3.2.1). Genes: panC (MUS1_08615, X7E0K8)
  (R)-pantoate + beta-alanine + ATP = (R)-pantothenate + AMP + diphosphate + H(+) [RHEA:10912]
